Organism: Jeotgalibacillus malaysiensis. Proteins placed by automatic annotation (unreviewed entries).

Member: N-acetylmuramic acid 6-phosphate etherase (EC 4.2.1.126). Genes: murQ (JMA_32750, A0A0B5AV24)
  N-acetyl-D-muramate 6-phosphate + H2O = N-acetyl-D-glucosamine 6-phosphate + (R)-lactate [RHEA:26410]

Pathway: N-acetylmuramate degradation (amino-sugar metabolism) in Jeotgalibacillus malaysiensis.
